O-Antigen nucleotide sugar biosynthesis - Congregibacter variabilis
KEGG pathway cvb00541
Organism: Congregibacter variabilis (Prokaryotes > Bacteria > other Gammaproteobacteria > Congregibacter)
The steps and any description are KEGG's general ones. This genome's genes are matched to them by orthology.
Class: Metabolism > Glycan biosynthesis and metabolism

CMP-KDO biosynthesis, ribulose-5P => CMP-KDO (module M00063, complete in this genome):
1) D-Ribulose 5-phosphate <=> D-Arabinose 5-phosphate. D-Arabinose 5-phosphate <=> D-Ribulose 5-phosphate (R01530, EC 5.3.1.13). Catalysed by arabinose-5-phosphate isomerase: R0135_07375.
2) D-Arabinose 5-phosphate => 3-Deoxy-D-manno-octulosonate 8-phosphate. 3-Deoxy-D-manno-octulosonate 8-phosphate + Orthophosphate <=> Phosphoenolpyruvate + D-Arabinose 5-phosphate + H2O (R03254, EC 2.5.1.55). Catalysed by 2-dehydro-3-deoxyphosphooctonate aldolase (KDO 8-P synthase): kdsA (R0135_05395).
3) 3-Deoxy-D-manno-octulosonate 8-phosphate => 3-Deoxy-D-manno-octulosonate. 3-Deoxy-D-manno-octulosonate 8-phosphate + H2O <=> 3-Deoxy-D-manno-octulosonate + Orthophosphate (R03350, EC 3.1.3.45). Catalysed by 3-deoxy-D-manno-octulosonate 8-phosphate phosphatase (KDO 8-P phosphatase): R0135_07380.
4) 3-Deoxy-D-manno-octulosonate => CMP-3-deoxy-D-manno-octulosonate. CTP + 3-Deoxy-D-manno-octulosonate <=> Diphosphate + CMP-3-deoxy-D-manno-octulosonate (R03351, EC 2.7.7.38). Catalysed by 3-deoxy-manno-octulosonate cytidylyltransferase (CMP-KDO synthetase): kdsB (R0135_03405).

dTDP-L-Rha biosynthesis, Glc-1P => dTDP-L-Rha (module M00793, complete in this genome):
1) D-Glucose 1-phosphate => dTDP-glucose. dTTP + D-Glucose 1-phosphate <=> Diphosphate + dTDP-glucose (R02328, EC 2.7.7.24). Catalysed by glucose-1-phosphate thymidylyltransferase: rfbA (R0135_12120).
2) dTDP-glucose => dTDP-4-oxo-6-deoxy-D-glucose. dTDP-glucose <=> dTDP-4-oxo-6-deoxy-D-glucose + H2O (R06513, EC 4.2.1.46). Catalysed by dTDP-glucose 4,6-dehydratase: rfbB (R0135_12105).
3) dTDP-4-oxo-6-deoxy-D-glucose <=> dTDP-4-dehydro-beta-L-rhamnose (R06514, EC 5.1.3.13). Catalysed by dTDP-4-dehydrorhamnose 3,5-epimerase: rfbC (R0135_12115).
4) dTDP-4-dehydro-beta-L-rhamnose => dTDP-L-rhamnose. dTDP-L-rhamnose + NADP+ <=> dTDP-4-dehydro-beta-L-rhamnose + NADPH + H+ (R02777, EC 1.1.1.133). Catalysed by dTDP-4-dehydrorhamnose reductase: rfbD (R0135_12100), R0135_15885.

GDP-L-Fuc biosynthesis, GDP-Man => GDP-L-Fuc (module M01016, complete in this genome):
1) GDP-mannose => GDP-4-dehydro-6-deoxy-D-mannose. GDP-mannose <=> GDP-4-dehydro-6-deoxy-D-mannose + H2O (R00888, EC 4.2.1.47). Catalysed by GDPmannose 4,6-dehydratase: gmd (R0135_03805).
2) GDP-4-dehydro-6-deoxy-D-mannose => GDP-L-fucose. GDP-L-fucose + NADP+ <=> GDP-4-dehydro-6-deoxy-D-mannose + NADPH + H+ (R05692, EC 1.1.1.271). Catalysed by GDP-L-fucose synthase: R0135_03800.

UDP-GalNAcA biosynthesis, UDP-GlcNAc => UDP-GalNAcA (module M01036, partly present):
1) UDP-N-acetyl-alpha-D-glucosamine => UDP-N-acetyl-2-amino-2-deoxy-D-glucuronate. UDP-N-acetyl-alpha-D-glucosamine + 2 NAD+ + H2O <=> UDP-N-acetyl-2-amino-2-deoxy-D-glucuronate + 2 NADH + 2 H+ (R00421, EC 1.1.1.136). Catalysed by UDP-N-acetyl-D-glucosamine/UDP-N-acetyl-D-galactosamine dehydrogenase: R0135_07820.
2) UDP-N-acetyl-2-amino-2-deoxy-D-glucuronate <=> UDP-N-acetyl-D-galactosaminuronic acid. Reaction R08706. No gene is listed for this step.
3) From the substrate of step 1: UDP-N-acetyl-alpha-D-glucosamine => UDP-N-acetyl-D-galactosamine. Reaction R00418. No gene is listed for this step.
4) UDP-N-acetyl-D-galactosamine => UDP-N-acetyl-D-galactosaminuronic acid. UDP-N-acetyl-D-galactosamine + 2 NAD+ + H2O <=> UDP-N-acetyl-D-galactosaminuronic acid + 2 NADH + 2 H+ (R06894, EC 1.1.1.-). Catalysed by UDP-N-acetyl-D-glucosamine/UDP-N-acetyl-D-galactosamine dehydrogenase: R0135_07820.

Further reactions:
* UDP-N-acetyl-alpha-D-glucosamine => UDP-2-acetamido-4-dehydro-2,6-dideoxyglucose. UDP-N-acetyl-alpha-D-glucosamine <=> UDP-2-acetamido-4-dehydro-2,6-dideoxyglucose + H2O (R10266, EC 4.2.1.135). Catalysed by UDP-N-acetylglucosamine 4,6-dehydratase: R0135_06745.
* UDP-glucose => UDP-glucuronate. UDP-glucose + H2O + 2 NAD+ <=> UDP-glucuronate + 2 NADH + 2 H+ (R00286, EC 1.1.1.22). Catalysed by UDPglucose 6-dehydrogenase: R0135_00500.
* Sedoheptulose 7-phosphate <=> D-glycero-beta-D-manno-Heptose 7-phosphate (R05645, EC 5.3.1.28). Catalysed by D-sedoheptulose 7-phosphate isomerase: R0135_07285.
* Sedoheptulose 7-phosphate <=> D-glycero-alpha-D-manno-Heptose 7-phosphate (R09769, EC 5.3.1.28). Catalysed by D-sedoheptulose 7-phosphate isomerase: R0135_07285.
* D-Mannose 1-phosphate <=> GDP-mannose. GTP + D-Mannose 1-phosphate <=> Diphosphate + GDP-mannose (R00885, EC 2.7.7.13). Catalysed by mannose-1-phosphate guanylyltransferase / mannose-6-phosphate isomerase: R0135_15910.
* D-Glucose 1-phosphate <=> UDP-glucose. UTP + D-Glucose 1-phosphate <=> Diphosphate + UDP-glucose (R00289, EC 2.7.7.9). Catalysed by UTP--glucose-1-phosphate uridylyltransferase: galU (R0135_15915).
* N-Acetyl-alpha-D-glucosamine 1-phosphate => UDP-N-acetyl-alpha-D-glucosamine. UTP + N-Acetyl-alpha-D-glucosamine 1-phosphate <=> Diphosphate + UDP-N-acetyl-alpha-D-glucosamine (R00416, EC 2.7.7.23). Catalysed by bifunctional UDP-N-acetylglucosamine pyrophosphorylase / glucosamine-1-phosphate N-acetyltransferase: glmU (R0135_11640).

Modules complete in this genome:
* CMP-KDO biosynthesis, ribulose-5P => CMP-KDO (M00063)
* dTDP-L-Rha biosynthesis, Glc-1P => dTDP-L-Rha (M00793)
* GDP-L-Fuc biosynthesis, GDP-Man => GDP-L-Fuc (M01016)
